Aromatic Compounds Degradation, Toluene Pathway in Noviherbaspirillum autotrophicum TSA66
Subsystem of EMBL GEMs Noviherbaspirillum autotrophicum TSA66, a genome-scale metabolic model of Noviherbaspirillum autotrophicum TSA66. It holds 3 reactions and 3 genes.
The model file names no subsystems; reactions are grouped by the subsystem or pathway that their identifiers have in BiGG, VMH, KEGG or MetaCyc, so a group may be only a fragment of its pathway.

1. Catechol 2 3 dioxygenase (CAT23DOX), EC 1.13.11.2
   O2 + Catechol -> 2-Hydroxymuconate semialdehyde  (cytosol)

2. 2 hydroxymuconic semi aldehyde (HMSH), EC 3.7.1.9
   H2O + 2-Hydroxymuconate semialdehyde -> Formate + 2 H+ + 2-Oxopent-4-enoate  (cytosol)
   Genes: WP_040039956.1

3. Toluene monooxygenase  pWW0 (XMO), EC 1.14.13, 1.14.13.
   H+ + Nicotinamide adenine dinucleotide - reduced + O2 + Toluene -> H2O + Nicotinamide adenine dinucleotide + Benzyl alcohol  (cytosol)
   Genes: WP_040041731.1 and WP_040041962.1